CDP-diacylglycerol biosynthesis in Aureibaculum algae

Class: Phospholipid metabolism. Proteins placed by automatic annotation (unreviewed entries).

Sub-pathway: CDP-diacylglycerol from sn-glycerol 3-phosphate
Step 3 of 3: phosphatidate cytidylyltransferase (EC 2.7.7.41). Genes: FF125_05915 (A0A5B7TTK6)
  a 1,2-diacyl-sn-glycero-3-phosphate + CTP + H(+) = a CDP-1,2-diacyl-sn-glycerol + diphosphate [RHEA:16229]
